Organism: Utricularia gibba
Source: MapMan bin assignment (PLAZA 5.0)

Genes assigned to this bin (1):
- unitig_21.g20962

MapMan bin: Protein modification > glycosylation > N-linked glycosylation > dolichol-phosphate-linked oligosaccharide precursor assembly > alpha-1,3-glucosyltransferase (ALG6)
Identifier: 18.1.1.4.9
Parent bin: Protein modification > glycosylation > N-linked glycosylation > dolichol-phosphate-linked oligosaccharide precursor assembly
